Exchange and demand reactions in Acetobacterium woodii DSM 1030
Subsystem of EMBL GEMs Acetobacterium woodii DSM 1030, a genome-scale metabolic model of Acetobacterium woodii DSM 1030. It holds 140 reactions.

Boundary reactions, extracellular space, both ways: (S)-Propane-1,2-diol; D-Glucose; H2O; 1,3-Propanediol; Meso-2,6-Diaminoheptanedioate; H+; 2-Phosphoglycolate; 3,4-Dihydroxybenzoate; L-Leucine; 3-Oxoadipate; L-alanine-D-glutamate-meso-2,6-diaminoheptanedioate; 4-Hydroxybenzoate; L-Alanine; Chloride; L-alanine-D-glutamate-meso-2,6-diaminoheptanedioate-D-alanine; Acetoacetate; Acetaldehyde; Acetate; Choline; Phosphate; Riboflavin; Ammonium; 2-Oxoglutarate; L-Malate; L-Asparagine; L-Cysteine; D-Alanine; L-Glutamine; Glycine; L-Threonine; L-Arginine; Cys-Gly; Maltose; Maltotriose; N-Acetyl-D-glucosamine(anhydrous)N-Acetylmuramic acid; D Arabinose; Fe3+; L-Lysine; Ornithine; L-Aspartate; Potassium; L-Proline; Methanol; Butyrate (n-C4:0); Benzoate; Calcium; 1,5-Diaminopentane; Cellulose (n=6 repeating units); Citrate; Magnesium; Mn2+; Co2+; Zinc; Succinate; Formate; Oxalate; CO2; Carbon monoxide; Cu2+; O2; L-Glutamate; Decanoate (n-C10:0); D-Lactate; D-Serine; Ethanol; H2; Fe2+; Fe(III)hydroxamate; Fe(III)hydoxamate, unloaded; D-Fructose; Fumarate; Sn-Glycero-3-phosphocholine; Galactitol; D-Glucuronate; Beta-1,3/1,4-glucan (Barley, n=6, Glc beta1->3,4 Glc); Beta-1,3/1,4-glucan (Barley, n=4, Glc beta1->3,4 Glc); Glycine betaine; Glycerol; Guanine; Hydrogen sulfide; Protoheme; L-Histidine; 4-Hydroxyphenylacetate; Hypoxanthine; Indole 3 acetaldehyde; L-Isoleucine; Isethionic acid; L-Lactate; Laminaribiose; D-Mannose 1-phosphate; Two linked disacharide pentapeptide murein units (uncrosslinked, middle of chain); Two disacharide linked murein units, pentapeptide crosslinked tetrapeptide (A2pm->D-ala) (middle of chain); Three disacharide linked murein units (pentapeptide crosslinked tetrapeptide (A2pm->D-ala) tetrapeptide corsslinked tetrapeptide (A2pm->D-ala)) (middle of chain); Two disacharide linked murein units, tetrapeptide corsslinked tetrapeptide (A2pm->D-ala) (middle of chain); Three disacharide linked murein units (tetrapeptide crosslinked tetrapeptide (A2pm->D-ala) & tetrapeptide corsslinked tetrapeptide (A2pm->D-ala)) (middle of chain); Two linked disacharide pentapeptide and tetrapeptide murein units (uncrosslinked, middle of chain); Two linked disacharide tetrapeptide murein units (uncrosslinked, middle of chain); Two linked disacharide tetrapeptide and tripeptide murein units (uncrosslinked, middle of chain); Two linked disacharide pentapeptide and tripeptide murein units (uncrosslinked, middle of chain); Melibiose; Molybdate; Undecaprenyl diphosphate; Methanesulfonate; Nicotinamide; Nitrite; Nitrate; Nitric oxide; Undecaprenyl diphosphate galactose-rhamnose-mannose-abequose-acetyl; Octanoate (n-C8:0); Phenylacetic acid; (R)-Pantothenate; Propionate (n-C3:0); Putrescine; Pyruvate; Sulfate; Urate; L-Valine; Raffinose; Spermidine; Urea; Salmochelin-S4-Fe-III; Salmochelin-S4; D-Sorbitol; Sulfite; Sulfur; Sucrose; Toluene; Thiosulfate; Undecaprenyl phosphate; Uracil; Xylotriose; D-Xylose; Xylobiose.

Boundary reactions, cytosol, leaves the system: P-Cresol; 4-Hydroxy-benzyl alcohol; 5'-deoxyribose; Bis-molybdopterin guanine dinucleotide; Lipoate (protein bound); (2R,4S)-2-methyl-2,3,3,4-tetrahydroxytetrahydrofuran; Siroheme.